Pathway: Xylene degradation - Roseivivax marinus
KEGG pathway rmh00622
Organism: Roseivivax marinus (Prokaryotes > Bacteria > Alphaproteobacteria > Roseivivax)
Genes are placed on KEGG's reference pathway by orthology. The organism may not use every step.
Class: Metabolism > Xenobiotics biodegradation and metabolism

[Reactions]
- 4-Methylcatechol => 2-Hydroxy-5-methyl-cis,cis-muconic semialdehyde. 4-Methylcatechol + Oxygen <=> 2-Hydroxy-5-methyl-cis,cis-muconic semialdehyde (R05295, EC 1.13.11.2). Catalysed by catechol 2,3-dioxygenase: LVO79_12860.
- 2,3-Dihydroxytoluene => 2-Hydroxy-6-keto-2,4-heptadienoate. 2,3-Dihydroxytoluene + Oxygen <=> 2-Hydroxy-6-keto-2,4-heptadienoate (R04089, EC 1.13.11.2). Catalysed by catechol 2,3-dioxygenase: LVO79_12860.
